Organism: Canis lupus familiaris

Ligands in cell-cell communication lists:
1. AGRN: listed by ConnectomeDB2025; inferred from the human pair; PMID 8653787
2. BMP4: listed by ConnectomeDB2025; inferred from the human pair; PMID 27601729
3. LOC608697: listed by ConnectomeDB2025; inferred from the human pair; PMID 15159418
4. WNT11: listed by ConnectomeDB2025; inferred from the human pair; PMID 22309736
5. WNT9A: listed by ConnectomeDB2025; inferred from the human pair; PMID 22309736

Receptor: MUSK